Cell division > cell cycle organisation > sister chromatid separation > cohesin loading > SCC2-SCC4 adherin complex > adherin *(SCC4)
Solanum tuberosum, MapMan bin assignment (Mercator4 v7, UniTato)

Identifier: 12.2.5.2.1.2
Parent bin: Cell division > cell cycle organisation > sister chromatid separation > cohesin loading > SCC2-SCC4 adherin complex

Genes assigned to this bin (3):
- Soltu.DM.09G014100
- Soltu.DM.09G014090
- Soltu.DM.09G014080
